One subsystem of EMBL GEMs Psychrilyobacter atlanticus DSM 19335, a genome-scale metabolic model of Psychrilyobacter atlanticus DSM 19335: 5 reactions and 4 genes.
The model file names no subsystems; reactions are grouped by the subsystem or pathway that their identifiers have in BiGG, VMH, KEGG or MetaCyc, so a group may be only a fragment of its pathway.

1. Isobutyryl-CoA mutase, EC 5.4.99.13
   Butanoyl-CoA <=> Isobutyryl-CoA  (cytosol)

2. 3-oxoacid CoA-transferase (Succinyl-CoA: acetoacetate), EC 2.8.3.5
   Acetoacetate + Succinyl-CoA => Acetoacetyl-CoA + Succinate  (cytosol)
   Genes: WP_037029461.1

3. 3-oxoacid CoA-transferase (Succinyl-CoA: 4-hydroxybutanoate)
   Gamma-hydroxybutyrate + Succinyl-CoA <=> Succinate + 4-Hydroxybutanoyl-CoA  (cytosol)

4. Pyruvate,phosphate dikinase., EC 2.7.9.1
   ATP + Phosphate + Pyruvate => AMP + H+ + Phosphoenolpyruvate + Diphosphate  (cytosol)
   Genes: WP_028856589.1 or WP_028857067.1

5. Vinylacetyl-CoA Delta-isomerase, EC 5.3.3.3
   Vinylacetyl-CoA <=> Crotonoyl-CoA  (cytosol)
   Genes: WP_028855845.1

Genes: WP_037029461.1, WP_028856589.1, WP_028857067.1, WP_028855845.1

Subsystem: Central Metabolism